Transport, Outer Membrane Porin in Acidihalobacter prosperus F5
Subsystem of EMBL GEMs Acidihalobacter prosperus F5, a genome-scale metabolic model of Acidihalobacter prosperus F5. It holds 145 reactions and 4 genes.
The model file names no subsystems; reactions are grouped by the subsystem or pathway that their identifiers have in BiGG, VMH, KEGG or MetaCyc, so a group may be only a fragment of its pathway.

reaction | equation | compartment | EC | gene rule | PMID
2PGtex: D Glycerate 2 phosphate transport via diffusion extracellular to periplasm | D-Glycerate 2-phosphate [extracellular space] <-> D-Glycerate 2-phosphate [periplasm] | several | - | WP_070079089.1 | -
3hoxpactex: 3 hydroxyphenylacetic acid transport via diffusion extracellular to periplasm | 3 Hydroxyphenylacetic acid [extracellular space] <-> 3 Hydroxyphenylacetic acid [periplasm] | several | - | WP_070079089.1 | -
3PEPTtex: LalaDgluMdap (tripeptide) transport via diffusion (extracellular to periplasm) | L-alanine-D-glutamate-meso-2,6-diaminoheptanedioate [extracellular space] <-> L-alanine-D-glutamate-meso-2,6-diaminoheptanedioate [periplasm] | several | - | WP_070078561.1 | -
3PGtex: 3 Phospho D glycerate transport via diffusion extracellular to periplasm | 3-Phospho-D-glycerate [extracellular space] <-> 3-Phospho-D-glycerate [periplasm] | several | - | WP_070079089.1 | -
4HOXPACDtex: 4-hydroxyphenylacetaldehyde transport via diffusion (extracellular to periplasm) | 4-Hydroxyphenylacetaldehyde [extracellular space] <-> 4-Hydroxyphenylacetaldehyde [periplasm] | several | - | WP_070078561.1 | -
4PEPTtex: LalaDgluMdapDala (pentapeptide) transport via diffusion (extracellular to periplasm) | L-alanine-D-glutamate-meso-2,6-diaminoheptanedioate-D-alanine [extracellular space] <-> L-alanine-D-glutamate-meso-2,6-diaminoheptanedioate-D-alanine [periplasm] | several | - | WP_070078561.1 | -
ABUTtex: 4-aminobutyrate transport via diffusion (extracellular to periplasm) | 4-Aminobutanoate [extracellular space] <-> 4-Aminobutanoate [periplasm] | several | - | WP_070078561.1 | -
ACALDtex: Acetaldehyde transport via diffusion (extracellular to periplasm) | Acetaldehyde [extracellular space] <-> Acetaldehyde [periplasm] | several | - | WP_070078561.1 | -
ACONCtex: Cisaconitat transport via diffusion extracellular to periplasm | Cis-Aconitate [extracellular space] <-> Cis-Aconitate [periplasm] | several | - | WP_070079089.1 | -
ACSERtex: O-Acetyl-L-serine transport via diffusion (extracellular to periplasm) | O-Acetyl-L-serine [extracellular space] <-> O-Acetyl-L-serine [periplasm] | several | - | WP_070078561.1 | -
ACtex: Acetate transport via diffusion (extracellular to periplasm) | Acetate [extracellular space] <-> Acetate [periplasm] | several | - | WP_070078561.1 or WP_070079792.1 | -
AGMtex: Agmatine transport via diffusion (extracellular to periplasm) | Agmatine [extracellular space] <-> Agmatine [periplasm] | several | - | WP_070078561.1 | -
ALAALAtex: D-alanyl-D-alanine (DalaDala) transport via diffusion (extracellular to periplasm) | D-Alanyl-D-alanine [extracellular space] <-> D-Alanyl-D-alanine [periplasm] | several | - | WP_070078561.1 | -
ALAtex: L-alanine transport via diffusion (extracellular to periplasm) | L-Alanine [extracellular space] <-> L-Alanine [periplasm] | several | - | WP_070078561.1 | -
ANHGMtex: GlcNAc-anhMurNAc transport via diffusion (extracellular to periplasm) | N-Acetyl-D-glucosamine(anhydrous)N-Acetylmuramic acid [extracellular space] <-> N-Acetyl-D-glucosamine(anhydrous)N-Acetylmuramic acid [periplasm] | several | - | WP_070078561.1 | -
ARBtex: L-arabinose transport via diffusion (extracellular to periplasm) | L-Arabinose [extracellular space] <-> L-Arabinose [periplasm] | several | - | WP_070078561.1 | -
ARGtex: L-arginine transport via diffusion (extracellular to periplasm) | L-Arginine [extracellular space] <-> L-Arginine [periplasm] | several | - | WP_070078561.1 | -
ASNtex: L-asparagine transport via diffusion (extracellular to periplasm) | L-Asparagine [extracellular space] <-> L-Asparagine [periplasm] | several | - | WP_070078561.1 | -
ASO3tex: Arsenite transport via diffusion (extracellular to periplasm) | Arsenite [extracellular space] <-> Arsenite [periplasm] | several | - | WP_070078561.1 | -
ASPtex: L-aspartate transport via diffusion (extracellular to periplasm) | L-Aspartate [extracellular space] <-> L-Aspartate [periplasm] | several | - | WP_070078561.1 | -
BUTSO3tex: Butanesulfonate transport via diffusion (extracellular to periplasm) | Butanesulfonate [extracellular space] <-> Butanesulfonate [periplasm] | several | - | WP_070078561.1 or WP_070079792.1 | -
BUTtex: Butyrate transport via diffusion (extracellular to periplasm) | Butyrate (n-C4:0) [extracellular space] <-> Butyrate (n-C4:0) [periplasm] | several | - | WP_070078561.1 or WP_070079792.1 | -
CA2tex: Calcium (Ca+2) transport via diffusion (extracellular to periplasm) | Calcium [extracellular space] <-> Calcium [periplasm] | several | 3.6.3.8 | WP_070078561.1 or WP_070079792.1 | -
CD2tex: Cadmium (Cd+2) transport via diffusion (extracellular to periplasm) | Cadmium [extracellular space] <-> Cadmium [periplasm] | several | - | WP_070078561.1 or WP_070079792.1 | -
CGLYtex: L-Cysteinylglycine transport via diffusion (extracellular to periplasm) | Cys-Gly [extracellular space] <-> Cys-Gly [periplasm] | several | - | WP_070078561.1 | -
CHLtex: Choline transport via diffusion (extracellular to periplasm) | Choline [extracellular space] <-> Choline [periplasm] | several | - | WP_070078561.1 | -
CLBtex: Cellobiose transport transport via diffusion extracellular to periplasm | Cellobiose [extracellular space] <-> Cellobiose [periplasm] | several | - | WP_070079089.1 | -
CLBtpp: Cellobiose transport via permease | Cellobiose [periplasm] -> Cellobiose [cytosol] | several | - | - | -
CLtex: Chloride (Cl-1) transport via diffusion (extracellular to periplasm) | Chloride [extracellular space] <-> Chloride [periplasm] | several | - | WP_070078561.1 or WP_070079792.1 | -
CO2tex: CO2 transport via diffusion (extracellular to periplasm) | CO2 [extracellular space] <-> CO2 [periplasm] | several | - | WP_070078561.1 or WP_070079792.1 | -
COBALT2tex: Cobalt (Co+2) transport via diffusion (extracellular to periplasm) | Co2+ [extracellular space] <-> Co2+ [periplasm] | several | - | WP_070078561.1 or WP_070079792.1 | -
CU2tex: Copper (Cu+2) transport via diffusion (extracellular to periplasm) | Cu2+ [extracellular space] <-> Cu2+ [periplasm] | several | - | WP_070078561.1 or WP_070079792.1 | -
CUtex: Copper (Cu+1) transport via diffusion (extracellular to periplasm) | Cu+ [extracellular space] <-> Cu+ [periplasm] | several | - | WP_070078561.1 or WP_070079792.1 | -
CYANtex: Cyanide transport via diffusion (extracellular to periplasm) | Hydrogen cyanide [extracellular space] <-> Hydrogen cyanide [periplasm] | several | - | WP_070078561.1 | -
CYNTtex: Cyanate transport via diffusion (extracellular to periplasm) | Cyanate [extracellular space] <-> Cyanate [periplasm] | several | - | WP_070078561.1 | -
CYStex: L-cysteine transport via diffusion (extracellular to periplasm) | L-Cysteine [extracellular space] <-> L-Cysteine [periplasm] | several | - | WP_070078561.1 | -
CYTDtex: Cytidine transport via diffusion (extracellular to periplasm) | Cytidine [extracellular space] <-> Cytidine [periplasm] | several | - | WP_070078561.1 | -
DALAtex: D-Alanine transport via diffusion (extracellular to periplasm) | D-Alanine [extracellular space] <-> D-Alanine [periplasm] | several | - | WP_070078561.1 | -
DARBtex: D-arabinose transport via diffusion (extracellular to periplasm) | D Arabinose [extracellular space] <-> D Arabinose [periplasm] | several | - | WP_070079089.1 | -
DCAtex: Decanoate transport via diffusion (extracellular to periplasm) | Decanoate (n-C10:0) [extracellular space] <-> Decanoate (n-C10:0) [periplasm] | several | - | WP_070078561.1 | -
DMSOtex: Dimethyl sulfoxide transport via diffusion (extracellular to periplasm) | Dimethyl sulfoxide [extracellular space] <-> Dimethyl sulfoxide [periplasm] | several | - | WP_070078561.1 | -
DMStex: Dimethyl sulfide transport via diffusion (extracellular to periplasm) | Dimethyl sulfide [extracellular space] <-> Dimethyl sulfide [periplasm] | several | - | WP_070078561.1 | -
DRIBtex: Deoxyribose transport via diffusion extracellular to periplasm | Deoxyribose [extracellular space] <-> Deoxyribose [periplasm] | several | - | WP_070079089.1 | -
ETHSO3tex: Ethanesulfonate transport via diffusion (extracellular to periplasm) | Ethanesulfonate [extracellular space] <-> Ethanesulfonate [periplasm] | several | - | WP_070078561.1 or WP_070079792.1 | -
ETOHtex: Ethanol transport via diffusion (extracellular to periplasm) | Ethanol [extracellular space] <-> Ethanol [periplasm] | several | - | WP_070078561.1 or WP_070079792.1 | -
FALDtex: Formaldehyde transport via diffusion (extracellular to periplasm) | Formaldehyde [extracellular space] <-> Formaldehyde [periplasm] | several | - | WP_070078561.1 | -
FE2tex: Iron (II) transport via diffusion (extracellular to periplasm) | Fe2+ [extracellular space] <-> Fe2+ [periplasm] | several | - | WP_070078561.1 or WP_070079792.1 | -
FE3tex: Iron (III) transport via diffusion (extracellular to periplasm) | Fe3+ [extracellular space] <-> Fe3+ [periplasm] | several | - | WP_070078561.1 or WP_070079792.1 | -
FOAMtex: Formamide transport via diffusion extracellular to periplasm | Formamide [extracellular space] <-> Formamide [periplasm] | several | - | WP_070079089.1 | -
FORtex: Formate transport via diffusion (extracellular to periplasm) | Formate [extracellular space] <-> Formate [periplasm] | several | - | WP_070078561.1 or WP_070079792.1 | -
FRUtex: D-fructose transport via diffusion (extracellular to periplasm) | D-Fructose [extracellular space] <-> D-Fructose [periplasm] | several | - | WP_070078561.1 | -
FUMtex: Fumarate transport via diffusion (extracellular to periplasm) | Fumarate [extracellular space] <-> Fumarate [periplasm] | several | - | WP_070078561.1 | -
G3PCtex: Glycero-3-phosphocholine transport via diffusion (extracellular to periplasm) | Sn-Glycero-3-phosphocholine [extracellular space] <-> Sn-Glycero-3-phosphocholine [periplasm] | several | - | WP_070078561.1 | -
G3PEtex: Glycero-3-phosphoethanolamine transport via diffusion (extracellular to periplasm) | Sn-Glycero-3-phosphoethanolamine [extracellular space] <-> Sn-Glycero-3-phosphoethanolamine [periplasm] | several | - | WP_070078561.1 | -
G3PGtex: Glycerophoglycerol transport via diffusion (extracellular to periplasm) | Glycerophosphoglycerol [extracellular space] <-> Glycerophosphoglycerol [periplasm] | several | - | WP_070078561.1 | -
G3PItex: Glycero-3-phospho-1-inositol transport via diffusion (extracellular to periplasm) | Sn-Glycero-3-phospho-1-inositol [extracellular space] <-> Sn-Glycero-3-phospho-1-inositol [periplasm] | several | - | WP_070078561.1 | -
G3PStex: Glycerophosphserine transport via diffusion (extracellular to periplasm) | Glycerophosphoserine [extracellular space] <-> Glycerophosphoserine [periplasm] | several | - | WP_070078561.1 | -
GALBDtex: Beta D-galactose transport via diffusion (extracellular to periplasm) | Beta D-Galactose [extracellular space] <-> Beta D-Galactose [periplasm] | several | - | WP_070078561.1 | -
GALtex: D-galactose transport via diffusion (extracellular to periplasm) | D-Galactose [extracellular space] <-> D-Galactose [periplasm] | several | - | WP_070078561.1 | -
GALTtex: Galactitol transport via diffusion (extracellular to periplasm) | Galactitol [extracellular space] <-> Galactitol [periplasm] | several | - | WP_070078561.1 | -
GLCNtex: D-gluconate transport via diffusion (extracellular to periplasm) | D-Gluconate [extracellular space] <-> D-Gluconate [periplasm] | several | - | WP_070078561.1 | -
GLCtex: Glucose transport via diffusion (extracellular to periplasm) | D-Glucose [extracellular space] <-> D-Glucose [periplasm] | several | - | WP_070078561.1 | -
GLCURtex: D-glucuronat transport via diffusion (extracellular to periplasm) | D-Glucuronate [extracellular space] <-> D-Glucuronate [periplasm] | several | - | WP_070078561.1 or WP_070079792.1 | -
GLNtex: L-glutamine transport via diffusion (extracellular to periplasm) | L-Glutamine [extracellular space] <-> L-Glutamine [periplasm] | several | - | WP_070078561.1 | -
GLUtex: L-glutamate transport via diffusion (extracellular to periplasm) | L-Glutamate [extracellular space] <-> L-Glutamate [periplasm] | several | - | WP_070078561.1 | -
GLYC2Ptex: Glycerol-2-phosphate transport via diffusion (extracellular to periplasm) | Glycerol 2-phosphate [extracellular space] <-> Glycerol 2-phosphate [periplasm] | several | - | WP_070078561.1 | -
GLYC3Ptex: Glycerol-3-phosphate transport via diffusion (extracellular to periplasm) | Glycerol 3-phosphate [extracellular space] <-> Glycerol 3-phosphate [periplasm] | several | - | WP_070078561.1 | -
GLYCtex: Glycerol transport via diffusion (extracellular to periplasm) | Glycerol [extracellular space] <-> Glycerol [periplasm] | several | - | WP_070078561.1 or WP_070079792.1 | -
GLYtex: Glycine transport via diffusion (extracellular to periplasm) | Glycine [extracellular space] <-> Glycine [periplasm] | several | - | WP_070078561.1 | -
GTHRDtex: Glutathione transport via diffusion (extracellular to periplasm) | Reduced glutathione [extracellular space] <-> Reduced glutathione [periplasm] | several | - | WP_070078561.1 | -
H2O2tex: Hydrogen peroxide transport via diffusion (external) | Hydrogen peroxide [extracellular space] <-> Hydrogen peroxide [periplasm] | several | - | WP_070078561.1 | -
H2Otex: H2O transport via diffusion (extracellular to periplasm) | H2O [extracellular space] <-> H2O [periplasm] | several | - | WP_070078561.1 or WP_070079792.1 or WP_083251393.1 (can also be spontaneous) | -
H2Stex: H2s transport via diffusion (extracellular to periplasm) | Hydrogen sulfide [extracellular space] <-> Hydrogen sulfide [periplasm] | several | - | WP_070078561.1 | -
H2tex: Hydrogen transport via diffusion (extracellular to periplasm) | H2 [extracellular space] <-> H2 [periplasm] | several | - | WP_070078561.1 or WP_070079792.1 | -
HCINNMtex: 3-hydroxycinnamic acid transport via diffusion (extracellular to periplasm) | 3-hydroxycinnamic acid [extracellular space] <-> 3-hydroxycinnamic acid [periplasm] | several | - | WP_070078561.1 | -
HIStex: L-histidine transport via diffusion (extracellular to periplasm) | L-Histidine [extracellular space] <-> L-Histidine [periplasm] | several | - | WP_070078561.1 | -
HOMtex: L-homoserine transport via diffusion (extracellular to periplasm) | L-Homoserine [extracellular space] <-> L-Homoserine [periplasm] | several | - | WP_070078561.1 | -
HPPPNtex: 3-(3-hydroxyphenyl)propionate transport via diffusion (extracellular to periplasm) | 3-(3-hydroxy-phenyl)propionate [extracellular space] <-> 3-(3-hydroxy-phenyl)propionate [periplasm] | several | - | WP_070078561.1 | -
Htex: Proton transport via diffusion (extracellular to periplasm) | H+ [extracellular space] <-> H+ [periplasm] | several | - | WP_070078561.1 or WP_070079792.1 | -
HXAtex: Hexanoate transport via diffusion (extracellular to periplasm) | Hexanoate (n-C6:0) [extracellular space] <-> Hexanoate (n-C6:0) [periplasm] | several | - | WP_070078561.1 | -
HYXNtex: Hypoxanthine transport via diffusion (extracellular to periplasm) | Hypoxanthine [extracellular space] <-> Hypoxanthine [periplasm] | several | - | WP_070078561.1 or WP_070079792.1 | -
ICITtex: Citrate transport via diffusion extracellular to periplasm | Isocitrate [extracellular space] <-> Isocitrate [periplasm] | several | - | WP_070079089.1 | -
ILEtex: L-isoleucine transport via diffusion (extracellular to periplasm) | L-Isoleucine [extracellular space] <-> L-Isoleucine [periplasm] | several | - | WP_070078561.1 or WP_070079792.1 | -
INDOLEtex: Indole transport via diffusion (extracellular to periplasm) | Indole [extracellular space] <-> Indole [periplasm] | several | - | WP_070078561.1 | -
INSTtex: Inositol transport via diffusion (extracellular to periplasm) | Myo-Inositol [extracellular space] <-> Myo-Inositol [periplasm] | several | - | WP_070078561.1 | -
ISETACtex: Isethionate transport via diffusion (extracellular to periplasm) | Isethionic acid [extracellular space] <-> Isethionic acid [periplasm] | several | - | WP_070078561.1 or WP_070079792.1 | -
Ktex: Potassium transport via diffusion (extracellular to periplasm) | Potassium [extracellular space] <-> Potassium [periplasm] | several | - | WP_070078561.1 or WP_070079792.1 | -
LCTStex: Lactose transport via diffusion (extracellular to periplasm) | Lactose [extracellular space] <-> Lactose [periplasm] | several | - | WP_070078561.1 | -
LEUtex: L-leucine transport via diffusion (extracellular to periplasm) | L-Leucine [extracellular space] <-> L-Leucine [periplasm] | several | - | WP_070078561.1 or WP_070079792.1 | -
LYStex: L-lysine transport via diffusion (extracellular to periplasm) | L-Lysine [extracellular space] <-> L-Lysine [periplasm] | several | - | WP_070078561.1 or WP_070079792.1 | -
MALtex: Malate transport via diffusion (extracellular to periplasm) | L-Malate [extracellular space] <-> L-Malate [periplasm] | several | - | WP_070078561.1 | -
MELIBtex: Melibiose transport via diffusion (extracellular to periplasm) | Melibiose [extracellular space] <-> Melibiose [periplasm] | several | - | WP_070078561.1 | -
MEOHtex: Methanol transport via diffusion (extracellular to periplasm) | Methanol [extracellular space] <-> Methanol [periplasm] | several | - | WP_070079792.1 | -
METtex: L-methionine transport via diffusion (extracellular to periplasm) | L-Methionine [extracellular space] <-> L-Methionine [periplasm] | several | - | WP_070078561.1 | -
MG2tex: Magnesium (Mg+2) transport via diffusion (extracellular to periplasm) | Magnesium [extracellular space] <-> Magnesium [periplasm] | several | - | WP_070078561.1 or WP_070079792.1 | -
MNtex: Manganese (Mn+2) transport via diffusion (extracellular to periplasm) | Mn2+ [extracellular space] <-> Mn2+ [periplasm] | several | - | WP_070078561.1 or WP_070079792.1 | -
MOBDtex: Molybdate transport via diffusion (extracellular to periplasm) | Molybdate [extracellular space] <-> Molybdate [periplasm] | several | - | WP_070078561.1 or WP_070079792.1 | -
MSO3tex: Methanesulfonate transport via diffusion (extracellular to periplasm) | Methanesulfonate [extracellular space] <-> Methanesulfonate [periplasm] | several | - | WP_070078561.1 or WP_070079792.1 | -
N2Otex: Nitrious oxide transport via diffusion (extracellular to periplasm) | Nitrous oxide [extracellular space] <-> Nitrous oxide [periplasm] | several | - | WP_070078561.1 | -
NACtex: Nicotinic acid transport via diffusion (extracellular to periplasm) | Nicotinate [extracellular space] <-> Nicotinate [periplasm] | several | - | WP_070078561.1 | -
NAtex: Sodium transport via diffusion (extracellular to periplasm) | Sodium [extracellular space] <-> Sodium [periplasm] | several | - | WP_070078561.1 or WP_070079792.1 | -
NH4tex: Ammonia transport via diffusion (extracellular to periplasm) | Ammonium [extracellular space] <-> Ammonium [periplasm] | several | - | WP_070078561.1 or WP_070079792.1 (can also be spontaneous) | -
NI2tex: Nickel transport via diffusion (extracellular to periplasm) | Nickel [extracellular space] <-> Nickel [periplasm] | several | - | WP_070078561.1 or WP_070079792.1 | -
NMNtex: NMN transport via diffusion (extracellular to periplasm) | NMN [extracellular space] <-> NMN [periplasm] | several | - | WP_070078561.1 | -
NO2tex: Nitrite transport via diffusion (extracellular to periplasm) | Nitrite [extracellular space] <-> Nitrite [periplasm] | several | - | WP_070078561.1 or WP_070079792.1 | -
NO3tex: Nitrate transport via diffusion (extracellular to periplasm) | Nitrate [extracellular space] <-> Nitrate [periplasm] | several | - | WP_070078561.1 or WP_070079792.1 | -
NOtex: Nitric oxide transport via diffusion (extracellular to periplasm) | Nitric oxide [extracellular space] <-> Nitric oxide [periplasm] | several | - | WP_070078561.1 | -
O2tex: Oxygen transport via diffusion (extracellular to periplasm) | O2 [extracellular space] <-> O2 [periplasm] | several | - | WP_070078561.1 | -
OAAtex: Oxaloacetate transport via diffusion extracellular to periplasm | Oxaloacetate [extracellular space] <-> Oxaloacetate [periplasm] | several | 5.3.2.2 | WP_070079089.1 | -
OCTAtex: Octanoate transport via diffusion (extracellular to periplasm) | Octanoate (n-C8:0) [extracellular space] <-> Octanoate (n-C8:0) [periplasm] | several | - | WP_070078561.1 | -
ORNtex: Ornithine transport via diffusion (extracellular to periplasm) | Ornithine [extracellular space] <-> Ornithine [periplasm] | several | - | WP_070078561.1 | -
PACALDtex: Phenethylacetaldehyde transport via diffusion (extracellular to periplasm) | Phenylacetaldehyde [extracellular space] <-> Phenylacetaldehyde [periplasm] | several | - | WP_070078561.1 | -
PHEtex: L-phenylalanine transport via diffusion (extracellular to periplasm) | L-Phenylalanine [extracellular space] <-> L-Phenylalanine [periplasm] | several | - | WP_070078561.1 | -
PItex: Phosphate transport via diffusion (extracellular to periplasm) | Phosphate [extracellular space] <-> Phosphate [periplasm] | several | - | WP_070078561.1 or WP_070079792.1 | -
PPALtex: Propanal transport via diffusion (extracellular to periplasm) | Propanal [extracellular space] <-> Propanal [periplasm] | several | - | WP_070078561.1 | -
PPAtex: Propionate transport via diffusion | Propionate (n-C3:0) [extracellular space] <-> Propionate (n-C3:0) [periplasm] | several | - | WP_070078561.1 or WP_070079792.1 | -
PPPNtex: 3-phenylpropionate transport via diffusion (extracellular to periplasm) | Phenylpropanoate [extracellular space] <-> Phenylpropanoate [periplasm] | several | - | WP_070078561.1 | -
PROGLYtex: L-Prolinylglycine transport via diffusion (extracellular to periplasm) | L-Prolinylglycine [extracellular space] <-> L-Prolinylglycine [periplasm] | several | - | WP_070078561.1 | -
PROtex: L-proline transport via diffusion (extracellular to periplasm) | L-Proline [extracellular space] <-> L-Proline [periplasm] | several | - | WP_070078561.1 | -
PTRCtex: Putrescine transport via diffusion (extracellular to periplasm) | Putrescine [extracellular space] <-> Putrescine [periplasm] | several | - | WP_070078561.1 | -
PYRtex: Pyruvate transport via diffusion (extracellular to periplasm) | Pyruvate [extracellular space] <-> Pyruvate [periplasm] | several | - | WP_070078561.1 or WP_070079792.1 | -
RAFFtex: Raffinose transport transport via diffusion extracellular to periplasm | Raffinose [extracellular space] <-> Raffinose [periplasm] | several | - | WP_070079089.1 | -
SERtex: L-serine transport via diffusion (extracellular to periplasm) | L-Serine [extracellular space] <-> L-Serine [periplasm] | several | - | WP_070078561.1 | -
SO3tex: Sulfite transport via diffusion (extracellular to periplasm) | Sulfite [extracellular space] <-> Sulfite [periplasm] | several | - | WP_070078561.1 or WP_070079792.1 | -
SO4tex: Sulfate transport via diffusion (extracellular to periplasm) | Sulfate [extracellular space] <-> Sulfate [periplasm] | several | - | WP_070078561.1 or WP_070079792.1 | -
SUCCtex: Succinate transport via diffusion (extracellular to periplasm) | Succinate [extracellular space] <-> Succinate [periplasm] | several | - | WP_070078561.1 | -
SULFACtex: Sulfoaceate transport via diffusion (extracellular to periplasm) | Sulfoacetate [extracellular space] <-> Sulfoacetate [periplasm] | several | - | WP_070078561.1 or WP_070079792.1 | -
TAGtex: D Tagatose transport via diffusion extracellular to periplasm | D-Tagatose [extracellular space] <-> D-Tagatose [periplasm] | several | - | WP_070079089.1 | -
TARTRtex: Tartrate transport via diffusion (extracellular to periplasm) | L-tartrate [extracellular space] <-> L-tartrate [periplasm] | several | - | WP_070078561.1 | -
TAURtex: Taurine transport via diffusion (extracellular to periplasm) | Taurine [extracellular space] <-> Taurine [periplasm] | several | - | WP_070078561.1 or WP_070079792.1 | -
TCYNTtex: Thiocyanate transport via diffusion (extracellular to periplasm) | Thiocyanate [extracellular space] <-> Thiocyanate [periplasm] | several | - | WP_070078561.1 | -
TETtex: Tetrathionate transport via diffusion extracellular to periplasm | Tetrathionate [extracellular space] <-> Tetrathionate [periplasm] | several | - | WP_070079089.1 | -
THMDtex: Thymidine transport via diffusion (extracellular to periplasm) | Thymidine [extracellular space] <-> Thymidine [periplasm] | several | - | WP_070078561.1 | -
THRtex: L-threonine transport via diffusion (extracellular to periplasm) | L-Threonine [extracellular space] <-> L-Threonine [periplasm] | several | - | WP_070078561.1 | -
TMAOtex: Trimethylamine N-oxide transport via diffusion (extracellular to periplasm) | Trimethylamine N-oxide [extracellular space] <-> Trimethylamine N-oxide [periplasm] | several | - | WP_070078561.1 | -
TMAtex: Trimethylamine transport via diffusion (extracellular to periplasm) | Trimethylamine [extracellular space] <-> Trimethylamine [periplasm] | several | - | WP_070078561.1 | -
TREtex: Trehalose transport via diffusion (extracellular to periplasm) | Trehalose [extracellular space] <-> Trehalose [periplasm] | several | - | WP_070078561.1 | -
TSULtex: Thiosulfate transport via diffusion (extracellular to periplasm) | Thiosulfate [extracellular space] <-> Thiosulfate [periplasm] | several | - | WP_070078561.1 or WP_070079792.1 | -
TYMtex: Tyramine transport via diffusion (extracellular to periplasm) | Tyramine [extracellular space] <-> Tyramine [periplasm] | several | - | WP_070078561.1 | -
TYRtex: L-tyrosine transport via diffusion (extracellular to periplasm) | L-Tyrosine [extracellular space] <-> L-Tyrosine [periplasm] | several | - | WP_070078561.1 | -
UREAtex: Urea transport via diffusion (extracellular to periplasm) | Urea [extracellular space] <-> Urea [periplasm] | several | - | WP_070078561.1 | -
VALtex: L-valine transport via diffusion (extracellular to periplasm) | L-Valine [extracellular space] <-> L-Valine [periplasm] | several | - | WP_070078561.1 or WP_070079792.1 | -
XANtex: Xanthine transport via diffusion (extracellular to periplasm) | Xanthine [extracellular space] <-> Xanthine [periplasm] | several | - | WP_070078561.1 | -
XTSNtex: Xanthosine transport via diffusion (extracellular to periplasm) | Xanthosine [extracellular space] <-> Xanthosine [periplasm] | several | - | WP_070078561.1 | -
Zn2tex: Zinc (Zn+2) transport via diffusion (extracellular to periplasm) | Zinc [extracellular space] <-> Zinc [periplasm] | several | - | WP_070078561.1 or WP_070079792.1 | -

Genes: WP_070079089.1, WP_070078561.1, WP_070079792.1, WP_083251393.1